Vitamins and Cofactor Biosynthesis in Mycobacterium triviale DSM 44153
Subsystem of EMBL GEMs Mycobacterium triviale DSM 44153, a genome-scale metabolic model of Mycobacterium triviale DSM 44153. It holds 6 reactions and 4 genes.
The model file names no subsystems; reactions are grouped by the subsystem or pathway that their identifiers have in BiGG, VMH, KEGG or MetaCyc, so a group may be only a fragment of its pathway.

- CoA + H2O => 2 H+ + Pantetheine 4'-phosphate + Adenosine 3',5'-bisphosphate in the cytosol. Acyl Carrier Protein Synthase (EC 3.6.1.-), encoded by WP_085110466.1.
- 4-Amino-5-hydroxymethyl-2-methylpyrimidine + CTP => 4-Amino-2-methyl-5-phosphomethylpyrimidine + CDP + H+ in the cytosol. Hydroxymethylpyrimidine kinase (CTP), encoded by WP_085109078.1.
- 4-Amino-5-hydroxymethyl-2-methylpyrimidine + UTP => 4-Amino-2-methyl-5-phosphomethylpyrimidine + H+ + UDP in the cytosol. Hydroxymethylpyrimidine kinase (UTP), encoded by WP_085109078.1.
- 4-Amino-5-hydroxymethyl-2-methylpyrimidine + GTP => 4-Amino-2-methyl-5-phosphomethylpyrimidine + GDP + H+ in the cytosol. Hydroxymethylpyrimidine kinase (GTP), encoded by WP_085109078.1.
- 2-C-methyl-D-erythritol 2,4-cyclodiphosphate + H+ + Ferredoxin (reduced form 4:2) => 1-hydroxy-2-methyl-2-(E)-butenyl 4-diphosphate + H2O + Ferredoxin (oxidized form 4:2) in the cytosol. 2C-methyl-D-erythritol 2,4 cyclodiphosphate dehydratase, encoded by WP_085107346.1.
- D-4'-Phosphopantothenate + CTP + L-Cysteine => N-((R)-4-Phosphopantothenoyl)-L-cysteine + CDP + H+ + Phosphate in the cytosol. Phosphopantothenate-cysteine ligase (EC 6.3.2.5), encoded by WP_085108137.1.

Genes: WP_085110466.1, WP_085109078.1, WP_085107346.1, WP_085108137.1